# Nucleotide excision repair - Mustela nigripes (black-footed ferret)
KEGG pathway mnp03420
Organism: Mustela nigripes (black-footed ferret) (Eukaryotes > Animals > Mammals > Carnivora)
Genes are placed on KEGG's reference pathway by orthology. The organism may not use every step.
Class: Genetic Information Processing > Replication and repair

## Genes
CDK7 (132028700): cyclin-dependent kinase 7 isoform X1 [K02202; EC 2.7.11.22, 2.7.11.23]
POLE (132023046): DNA polymerase epsilon catalytic subunit A isoform X1 [K02324; EC 2.7.7.7]
POLE2 (131998816): DNA polymerase epsilon subunit 2 isoform X1 [K02325; EC 2.7.7.7]
POLE3 (132024492): DNA polymerase epsilon subunit 3 [K02326; EC 2.7.7.7]
POLD1 (132006050): DNA polymerase delta catalytic subunit [K02327; EC 2.7.7.7]
POLD2 (132016069): DNA polymerase delta subunit 2 [K02328]
132017370: DNA polymerase delta subunit 2 [K02328]
POLR2A (132004198): DNA-directed RNA polymerase II subunit RPB1 [K03006; EC 2.7.7.6]
POLR2L (132016622): DNA-directed RNA polymerases I, II, and III subunit RPABC5 [K03007]
POLR2J (132026596): DNA-directed RNA polymerase II subunit RPB11 [K03008]
POLR2K (132013212): DNA-directed RNA polymerases I, II, and III subunit RPABC4 [K03009]
POLR2B (132006624): DNA-directed RNA polymerase II subunit RPB2 [K03010; EC 2.7.7.6]
POLR2C (132006006): DNA-directed RNA polymerase II subunit RPB3 [K03011]
POLR2D (132013994): DNA-directed RNA polymerase II subunit RPB4 [K03012]
POLR2E (132010695): DNA-directed RNA polymerases I, II, and III subunit RPABC1 [K03013]
132024590: DNA-directed RNA polymerases I, II, and III subunit RPABC1 [K03013]
POLR2F (132019234): DNA-directed RNA polymerases I, II, and III subunit RPABC2 [K03014]
POLR2G (132006515): DNA-directed RNA polymerase II subunit RPB7 [K03015]
POLR2H (132011978): DNA-directed RNA polymerases I, II, and III subunit RPABC3 [K03016]
POLR2I (132005095): DNA-directed RNA polymerase II subunit RPB9 [K03017]
GTF2H1 (132022154): transcription initiation factor TFIIH subunit 1 [K03141]
132028706: transcription initiation factor TFIIH subunit 2 [K03142]
GTF2H3 (132023086): transcription initiation factor TFIIH subunit 3 [K03143]
GTF2H4 (132017764): transcription initiation factor TFIIH subunit 4 [K03144]
POLD3 (132024388): DNA polymerase delta subunit 3 isoform X1 [K03504]
POLD4 (132017952): DNA polymerase delta subunit 4 [K03505]
POLE4 (132022501): DNA polymerase epsilon subunit 4 [K03506; EC 2.7.7.7]
RBX1 (132019190): E3 ubiquitin-protein ligase RBX1 [K03868; EC 2.3.2.32]
CCNH (132028788): cyclin H [K06634]
RPA1 (132003400): replication protein A 70 kDa DNA-binding subunit [K07466]
132008234: DNA damage-binding protein 2 [K10140]
132008429: DNA damage-binding protein 2 [K10140]
ERCC8 (132028664): DNA excision repair protein ERCC-8 isoform X1 [K10570]
CUL4A (132002981): cullin-4A [K10609]
CUL4B (132007542): cullin-4B [K10609]
132008017: cullin-4B-like [K10609]
131999908: DNA damage-binding protein 1-like [K10610]
DDB1 (132020361): DNA damage-binding protein 1 [K10610]
RPA2 (132001898): replication factor A2 [K10739]
RPA3 (132015919): replication factor A3 [K10740]
RPA4 (132007635): replication factor A4 [K10741]
LIG1 (132005640): DNA ligase 1 [K10747; EC 6.5.1.1, 6.5.1.6, 6.5.1.7]
RFC1 (132005471): replication factor C subunit 1 [K10754]
RFC4 (132011952): replication factor C subunit 4 [K10755]
RFC2 (132026632): replication factor C subunit 2 [K10755]
RFC3 (132002971): replication factor C subunit 3 [K10756]
RFC5 (132023207): replication factor C subunit 5 [K10756]
XPC (132011589): xeroderma pigmentosum group C-complementing protein [K10838]
RAD23A (132011044): UV excision repair protein RAD23 [K10839]
RAD23B (132024535): UV excision repair protein RAD23 [K10839]
CETN2 (132007826): centrin-2 [K10840]
ERCC6 (132016582): DNA excision repair protein ERCC-6 [K10841]
MNAT1 (132000006): CDK-activating kinase assembly factor MAT1 [K10842]
ERCC3 (132013978): general transcription and DNA repair factor IIH helicase subunit XPB [K10843; EC 5.6.2.4]
ERCC2 (132006137): general transcription and DNA repair factor IIH helicase subunit XPD isoform X1 [K10844; EC 5.6.2.3]
GTF2H5 (132018423): TFIIH basal transcription factor complex TTD-A subunit [K10845]
ERCC5 (132002555): DNA excision repair protein ERCC-5 [K10846]
XPA (132024583): DNA-repair protein complementing XP-A cells [K10847]
ERCC4 (132026890): DNA excision repair protein ERCC-4 [K10848; EC 3.1.-.-]
ERCC1 (132006140): DNA excision repair protein ERCC-1 [K10849]
POLR2M (131999235): DNA-directed RNA polymerase II subunit GRINL1A [K21987]
UVSSA (132003590): UV-stimulated scaffold protein A [K23720]
